One subsystem of AGORA2 Veillonella sp 3 1 44, a genome-scale metabolic model of Veillonella sp 3 1 44, version 2.01: 4 reactions and 5 genes.

reaction | equation | compartment | EC | gene rule | PMID
5aizc decarboxylase | 5-amino-1-(5-phospho-D-ribosyl)imidazole-4-carboxylate + H+ -> 5-amino-1-(5-phospho-D-ribosyl)imidazole + CO2 | cytosol | 4.1.1.21 | 457416.3.peg.1585 | -
Guanine Deaminase | Guanine + H2O + H+ -> Ammonium + Xanthine | cytosol | 3.5.4.3 | 457416.3.peg.1828 | -
xanthine phosphoribosyltransferase | 5-Phospho-alpha-D-ribose 1-diphosphate + Xanthine -> Diphosphate + Xanthosine 5-phosphate | cytosol | 2.4.2.22, 2.4.2.8 | 457416.3.1582.peg | -
Xanthine:NAD+ Oxidoreductase | H2O + NAD+ + Xanthine -> H+ + NADH + Urate | cytosol | 1.17.1.4 | 457416.3.peg.1508 and 457416.3.peg.659 | -

Subsystem: Purine catabolism